# Pentose and glucuronate interconversions - Phaeobacter sp. G2
KEGG pathway phae00040
Organism: Phaeobacter sp. G2 (Prokaryotes > Bacteria > Alphaproteobacteria > Phaeobacter)
Genes are placed on KEGG's reference pathway by orthology. The organism may not use every step.
Class: Metabolism > Carbohydrate metabolism

[Reactions]
* UDP-glucose <=> UDP-glucuronate. UDP-glucose + H2O + 2 NAD+ <=> UDP-glucuronate + 2 NADH + 2 H+ (R00286, EC 1.1.1.22). Catalysed by UDPglucose 6-dehydrogenase: N1037_21790, N1037_22370.
* D-Xylulose <=> D-Xylulose 5-phosphate. ATP + D-Xylulose <=> ADP + D-Xylulose 5-phosphate (R01639, EC 2.7.1.17). Catalysed by xylulokinase: xylB (N1037_09825).
* D-Glucose 1-phosphate => UDP-glucose. UTP + D-Glucose 1-phosphate <=> Diphosphate + UDP-glucose (R00289, EC 2.7.7.9). Catalysed by UTP--glucose-1-phosphate uridylyltransferase: N1037_00535.
* D-Fructuronate <=> D-Mannonate. D-Mannonate + NAD+ <=> D-Fructuronate + NADH + H+ (R02454, EC 1.1.1.57). Catalysed by fructuronate reductase: N1037_21985.
* D-Mannonate <=> 2-Dehydro-3-deoxy-D-gluconate. D-Mannonate <=> 2-Dehydro-3-deoxy-D-gluconate + H2O (R05606, EC 4.2.1.8). Catalysed by mannonate dehydratase: uxuA (N1037_21980).
* 2,5-Dioxopentanoate => 2-Oxoglutarate. 2,5-Dioxopentanoate + NADP+ + H2O <=> 2-Oxoglutarate + NADPH + H+ (R00264, EC 1.2.1.26). Catalysed by 2,5-dioxopentanoate dehydrogenase: N1037_18935.
* 2,5-Dioxopentanoate => 2-Oxoglutarate. 2,5-Dioxopentanoate + NAD+ + H2O <=> 2-Oxoglutarate + NADH + H+ (R11768, EC 1.2.1.-). Catalysed by alpha-ketoglutaric semialdehyde dehydrogenase: N1037_06180, N1037_06225.
* D-Xylose <=> D-Xylulose (R01432, EC 5.3.1.5). Catalysed by xylose isomerase: xylA (N1037_09855).
* D-Ribulose 5-phosphate <=> D-Xylulose 5-phosphate (R01529, EC 5.1.3.1). Catalysed by ribulose-phosphate 3-epimerase: rpe (N1037_04710).
* D-Ribulose 1-phosphate <=> Glycerone phosphate + Glycolaldehyde (R12696, EC 4.1.2.17). Catalysed by L-fuculose-phosphate aldolase: N1037_11945.
